MapMan bin: Cell cycle organisation > mitosis and meiosis > meiotic recombination > meiotic crossover > class I interference-sensitive crossover pathway > accessory protein (HEI10/ZIP3)
Species: Asparagus officinalis
Database: MapMan bin assignment (PLAZA 5.0)
Identifier: 13.3.5.5.1.8
Parent bin: Cell cycle organisation > mitosis and meiosis > meiotic recombination > meiotic crossover > class I interference-sensitive crossover pathway

Genes assigned to this bin (1):
- evm.TU.AsparagusV1_01.1394.V1.1
